One subsystem of EMBL GEMs Mycoplasma ovis str Michigan, a genome-scale metabolic model of Mycoplasma ovis str Michigan: 7 reactions.
The model file names no subsystems; reactions are grouped by the subsystem or pathway that their identifiers have in BiGG, VMH, KEGG or MetaCyc, so a group may be only a fragment of its pathway.

- Aminoimidazole-riboside [periplasm] ⇌ Aminoimidazole-riboside [cytosol]. Aminoimidazole riboside facilitated transport periplasm, no gene assigned.
- CO2 [periplasm] ⇌ CO2 [cytosol]. CO2 transporter via diffusion (periplasm), spontaneous (no gene).
- H2O [periplasm] ⇌ H2O [cytosol]. H2O transport via diffusion (periplasm), spontaneous (no gene).
- H+ [periplasm] + L-Histidine [periplasm] ⇌ H+ [cytosol] + L-Histidine [cytosol]. L-histidine reversible transport via proton symport (periplasm), no gene assigned.
- H+ [periplasm] + S-Methyl-L-methionine [periplasm] → H+ [cytosol] + S-Methyl-L-methionine [cytosol]. S-methylmethionine permease (periplasm), no gene assigned.
- ATP [cytosol] + H2O [cytosol] + L-Prolinylglycine [periplasm] → ADP [cytosol] + H+ [cytosol] + Phosphate [cytosol] + L-Prolinylglycine [cytosol]. L-Prolinylglycine (Pro-Gly) transport via ABC system (periplasm), no gene assigned.
- Pyridoxal [periplasm] → Pyridoxal [cytosol]. Pyridoxal import, no gene assigned.

Subsystem: Transport, Inner Membrane